Organism: Desulfonatronospira thiodismutans ASO3-1. Proteins placed by automatic annotation (unreviewed entries).

Other members. Genes: Dthio_PD2921 (D6SLD7), Dthio_PD2923 (D6SLD9)

Pathway: Fe-Mo cofactor biosynthesis (cofactor biosynthesis) in Desulfonatronospira thiodismutans ASO3-1.
